Central Metabolism in Neptunomonas phycophila CECT 8716
Subsystem of EMBL GEMs Neptunomonas phycophila CECT 8716, a genome-scale metabolic model of Neptunomonas phycophila CECT 8716. It holds 3 reactions and 6 genes.
The model file names no subsystems; reactions are grouped by the subsystem or pathway that their identifiers have in BiGG, VMH, KEGG or MetaCyc, so a group may be only a fragment of its pathway.

1. Glycerol-3-phosphate dehydrogenase (FAD), EC 1.1.99.5
   Flavin adenine dinucleotide oxidized + Glycerol 3-phosphate -> Dihydroxyacetone phosphate + Flavin adenine dinucleotide reduced  (cytosol)
   Genes: WP_075171824.1

2. Inositol 2-dehydrogenase, EC 1.1.1.18
   Myo-Inositol + Nicotinamide adenine dinucleotide -> H+ + Nicotinamide adenine dinucleotide - reduced + 2-Inosose  (cytosol)
   Genes: iolG [WP_075171931_1] or WP_075172465.1 or FLM49_RS10535 [WP_075172504_1]

3. 3-oxoacid CoA-transferase (Succinyl-CoA: acetoacetate), EC 2.8.3.5
   Acetoacetate + Succinyl-CoA -> Acetoacetyl-CoA + Succinate  (cytosol)
   Genes: FLM49_RS09290 [WP_075172282_1] or FLM49_RS09295 [WP_075172283_1] or (FLM49_RS09290 [WP_075172282_1] and FLM49_RS09295 [WP_075172283_1])

Genes: WP_075171824.1, iolG, WP_075172465.1, FLM49_RS10535, FLM49_RS09290, FLM49_RS09295